One subsystem of Chlorella Ohadii GEM (fayazsoleymani/c_ohadii_GEM), a genome-scale metabolic model of Chlorella ohadii: 3 reactions and 5 genes.
The model file names no subsystems; reactions are grouped by the subsystem or pathway that their identifiers have in BiGG, VMH, KEGG or MetaCyc, so a group may be only a fragment of its pathway.

- 23S-rRNA-cytosine-1962 + S-adenosyl-L-methionine -> 23S-rRNA-5-methylcytosine1962 + S-adenosyl-L-homocysteine + H+ in the cytoplasm. 23S rRNA m5C1962 methyltransferase (EC 2.1.1.191), encoded by KAI7837446.1.
- 2 Ferrohemoglobins + 2 H+ + hydroxylamine -> 2 Ferrihemoglobins + OH- + ammonium in the chloroplast. hydroxylamine reductase, encoded by KAI7846251.1.
- AMP + ATP -> 2 ADP in the cytoplasm. AMP kinase;adenylate kinase (EC 2.7.4.3), encoded by (KAI7840281.1 and KAI7845554.1) or KAI7839914.1. KEGG R00127.

Genes: KAI7837446.1, KAI7846251.1, KAI7840281.1, KAI7845554.1, KAI7839914.1

Subsystem: nitrite reduction (hemoglobin)